Coenzyme A biosynthesis in Shewanella frigidimarina NCIMB 400

Class: Cofactor biosynthesis. Proteins placed by automatic annotation (unreviewed entries).

Sub-pathway: CoA from (R)-pantothenate
Step 3 of 5: phosphopantothenoylcysteine decarboxylase (EC 4.1.1.36); phosphopantothenate--cysteine ligase (CTP) (EC 6.3.2.5). Genes: coaBC (Sfri_3829, Q07WG0)
  N-[(R)-4-phosphopantothenoyl]-L-cysteine + H(+) = (R)-4'-phosphopantetheine + CO2 [RHEA:16793]
  (R)-4'-phosphopantothenate + L-cysteine + CTP = N-[(R)-4-phosphopantothenoyl]-L-cysteine + CMP + diphosphate + H(+) [RHEA:19397]
Step 5 of 5: dephospho-CoA kinase (EC 2.7.1.24). Genes: coaE (Sfri_3786, Q07WK1)
  3'-dephospho-CoA + ATP = ADP + CoA + H(+) [RHEA:18245]
